S-adenosylmethioninamine biosynthesis in Bactrocera dorsalis

Class: Amine and polyamine biosynthesis. Proteins placed by automatic annotation (unreviewed entries).

Sub-pathway: S-adenosylmethioninamine from S-adenosyl-L-methionine
Step 1 of 1: adenosylmethionine decarboxylase (EC 4.1.1.50). Genes: LOC105233565 (A0A6I9VSI6)
  S-adenosyl-L-methionine + H(+) = S-adenosyl 3-(methylsulfanyl)propylamine + CO2 [RHEA:15981]
